Organism: Actinomarinicola tropica. Proteins placed by automatic annotation (unreviewed entries).

Sub-pathway: glycine from L-serine
Step 1 of 1: glycine hydroxymethyltransferase (EC 2.1.2.1). Genes: glyA (GH723_05440, A0A5Q2RFV9)
  (6R)-5,10-methylene-5,6,7,8-tetrahydrofolate + glycine + H2O = (6S)-5,6,7,8-tetrahydrofolate + L-serine [RHEA:15481]

Pathway: glycine biosynthesis (amino-acid biosynthesis) in Actinomarinicola tropica.
